# Thecc1EG034391 targets

Organism: Theobroma cacao
Source: PlantRegMap
Method: promoter scan with the factor's binding motif, no further support

Genes with the motif in their promoter (1676):
Thecc1EG004356, Thecc1EG011913, Thecc1EG046693, Thecc1EG004297, Thecc1EG021675, Thecc1EG014405, Thecc1EG034764, Thecc1EG024660, Thecc1EG007364, Thecc1EG019391, Thecc1EG024868, Thecc1EG001549, Thecc1EG010511, Thecc1EG024487, Thecc1EG030553, Thecc1EG044326, Thecc1EG008881, Thecc1EG025264, Thecc1EG006944, Thecc1EG024665, Thecc1EG020824, Thecc1EG008415, Thecc1EG035312, Thecc1EG014006, Thecc1EG015037,
Thecc1EG024333, Thecc1EG005363, Thecc1EG009274, Thecc1EG033815, Thecc1EG007667, Thecc1EG012070, Thecc1EG025584, Thecc1EG010055, Thecc1EG010385, Thecc1EG017433, Thecc1EG012013, Thecc1EG026617, Thecc1EG031598, Thecc1EG010888, Thecc1EG010659, Thecc1EG046997, Thecc1EG038077, Thecc1EG031302, Thecc1EG038210, Thecc1EG028959, Thecc1EG010679, Thecc1EG016046, Thecc1EG026759, Thecc1EG035314, Thecc1EG000673,
Thecc1EG042382, Thecc1EG038205, Thecc1EG030382, Thecc1EG042456, Thecc1EG029425, Thecc1EG006392, Thecc1EG017497, Thecc1EG002264, Thecc1EG027202, Thecc1EG016479, Thecc1EG015729, Thecc1EG015980, Thecc1EG015731, Thecc1EG026792, Thecc1EG011520, Thecc1EG012637, Thecc1EG040559, Thecc1EG004772, Thecc1EG014460, Thecc1EG041419, Thecc1EG042342, Thecc1EG030535, Thecc1EG004675, Thecc1EG046707, Thecc1EG035139,
Thecc1EG029681, Thecc1EG029253, Thecc1EG026573, Thecc1EG010293, Thecc1EG036376, Thecc1EG038922, Thecc1EG046260, Thecc1EG006405, Thecc1EG020506, Thecc1EG034120, Thecc1EG027064, Thecc1EG041494, Thecc1EG030650, Thecc1EG016279, Thecc1EG007753, Thecc1EG000930, Thecc1EG020312, Thecc1EG004261, Thecc1EG010417, Thecc1EG006641, Thecc1EG026576, Thecc1EG011197, Thecc1EG005721, Thecc1EG036749, Thecc1EG033840,
Thecc1EG035169, Thecc1EG016714, Thecc1EG016498, Thecc1EG029020, Thecc1EG019516, Thecc1EG030635, Thecc1EG021320, Thecc1EG009524, Thecc1EG001713, Thecc1EG021468, Thecc1EG035273, Thecc1EG038091, Thecc1EG019515, Thecc1EG018978, Thecc1EG017020, Thecc1EG045263, Thecc1EG001396, Thecc1EG029557, Thecc1EG030469, Thecc1EG024599, Thecc1EG005591, Thecc1EG039631, Thecc1EG031440, Thecc1EG006250, Thecc1EG008463,
Thecc1EG042802, Thecc1EG016837, Thecc1EG005218, Thecc1EG008900, Thecc1EG020901, Thecc1EG037580, Thecc1EG026012, Thecc1EG038324, Thecc1EG026588, Thecc1EG025072, Thecc1EG039758, Thecc1EG021365, Thecc1EG014255, Thecc1EG021686, Thecc1EG004950, Thecc1EG003308, Thecc1EG008117, Thecc1EG029022, Thecc1EG029545, Thecc1EG036824, Thecc1EG002129, Thecc1EG026310, Thecc1EG036188, Thecc1EG018162, Thecc1EG017101,
Thecc1EG029864, Thecc1EG010648, Thecc1EG029823, Thecc1EG032800, Thecc1EG019177, Thecc1EG015261, Thecc1EG011570, Thecc1EG011097, Thecc1EG030237, Thecc1EG035811, Thecc1EG032881, Thecc1EG001873, Thecc1EG014308, Thecc1EG034267, Thecc1EG010896, Thecc1EG016051, Thecc1EG019764, Thecc1EG043600, Thecc1EG040787, Thecc1EG015792, Thecc1EG042842, Thecc1EG008257, Thecc1EG046879, Thecc1EG029385, Thecc1EG020671,
Thecc1EG017259, Thecc1EG006363, Thecc1EG022115, Thecc1EG014934, Thecc1EG042411, Thecc1EG026545, Thecc1EG025256, Thecc1EG029849, Thecc1EG031243, Thecc1EG005646, Thecc1EG035254, Thecc1EG039303, Thecc1EG005915, Thecc1EG026366, Thecc1EG046933, Thecc1EG020695, Thecc1EG027109, Thecc1EG006162, Thecc1EG038453, Thecc1EG020367, Thecc1EG015205, Thecc1EG019453, Thecc1EG014585, Thecc1EG011921, Thecc1EG031426,
Thecc1EG015043, Thecc1EG035802, Thecc1EG037588, Thecc1EG034614, Thecc1EG031794, Thecc1EG030479, Thecc1EG028851, Thecc1EG030379, Thecc1EG029856, Thecc1EG007843, Thecc1EG034103, Thecc1EG042345, Thecc1EG031304, Thecc1EG010190, Thecc1EG031650, Thecc1EG046676, Thecc1EG042696, Thecc1EG005854, Thecc1EG014593, Thecc1EG028868, Thecc1EG040978, Thecc1EG031221, Thecc1EG032662, Thecc1EG014143, Thecc1EG035146,
Thecc1EG012353, Thecc1EG041074, Thecc1EG033757, Thecc1EG001956, Thecc1EG002583, Thecc1EG013805, Thecc1EG030219, Thecc1EG042128, Thecc1EG021755, Thecc1EG037026, Thecc1EG019532, Thecc1EG029230, Thecc1EG021425, Thecc1EG006958, Thecc1EG012355, Thecc1EG003703, Thecc1EG045535, Thecc1EG001692, Thecc1EG006113, Thecc1EG023925, Thecc1EG038918, Thecc1EG014176, Thecc1EG034258, Thecc1EG044056, Thecc1EG045270,
Thecc1EG038626, Thecc1EG041853, Thecc1EG001646, Thecc1EG031353, Thecc1EG037547, Thecc1EG041559, Thecc1EG004410, Thecc1EG035174, Thecc1EG012267, Thecc1EG033842, Thecc1EG021685, Thecc1EG001268, Thecc1EG014560, Thecc1EG029047, Thecc1EG004517, Thecc1EG001426, Thecc1EG006953, Thecc1EG006790, Thecc1EG043211, Thecc1EG042503, Thecc1EG042371, Thecc1EG034162, Thecc1EG002390, Thecc1EG015809, Thecc1EG044621,
Thecc1EG029343, Thecc1EG047016, Thecc1EG046323, Thecc1EG016280, Thecc1EG016759, Thecc1EG042394, Thecc1EG000798, Thecc1EG025438, Thecc1EG012542, Thecc1EG032255, Thecc1EG029138, Thecc1EG010525, Thecc1EG008341, Thecc1EG036847, Thecc1EG008510, Thecc1EG021709, Thecc1EG002815, Thecc1EG034002, Thecc1EG030204, Thecc1EG007123, Thecc1EG018718, Thecc1EG037677, Thecc1EG006707, Thecc1EG010639, Thecc1EG004025,
Thecc1EG023738, Thecc1EG014680, Thecc1EG020100, Thecc1EG029853, Thecc1EG019227, Thecc1EG009590, Thecc1EG016062, Thecc1EG042219, Thecc1EG013817, Thecc1EG041786, Thecc1EG026258, Thecc1EG000231, Thecc1EG004095, Thecc1EG034814, Thecc1EG003421, Thecc1EG011718, Thecc1EG033827, Thecc1EG025134, Thecc1EG025539, Thecc1EG029603, Thecc1EG006503, Thecc1EG037375, Thecc1EG042295, Thecc1EG000406, Thecc1EG021814,
Thecc1EG020027, Thecc1EG036773, Thecc1EG007766, Thecc1EG043741, Thecc1EG008088, Thecc1EG015964, Thecc1EG026967, Thecc1EG013382, Thecc1EG045390, Thecc1EG042422, Thecc1EG012034, Thecc1EG010762, Thecc1EG012391, Thecc1EG016176, Thecc1EG032126, Thecc1EG000481, Thecc1EG034737, Thecc1EG004240, Thecc1EG001532, Thecc1EG000683, Thecc1EG030314, Thecc1EG022133, Thecc1EG015256, Thecc1EG027050, Thecc1EG005180,
Thecc1EG042086, Thecc1EG026750, Thecc1EG023780, Thecc1EG028461, Thecc1EG002451, Thecc1EG012373, Thecc1EG033750, Thecc1EG006693, Thecc1EG044745, Thecc1EG032075, Thecc1EG019507, Thecc1EG029436, Thecc1EG015555, Thecc1EG015983, Thecc1EG042350, Thecc1EG004880, Thecc1EG007780, Thecc1EG005392, Thecc1EG015593, Thecc1EG032314, Thecc1EG021469, Thecc1EG022295, Thecc1EG027059, Thecc1EG033838, Thecc1EG042955,
Thecc1EG014171, Thecc1EG029908, Thecc1EG006645, Thecc1EG015389, Thecc1EG005146, Thecc1EG029318, Thecc1EG044164, Thecc1EG007075, Thecc1EG032374, Thecc1EG011062, Thecc1EG024846, Thecc1EG021537, Thecc1EG001878, Thecc1EG006049, Thecc1EG029072, Thecc1EG017424, Thecc1EG012800, Thecc1EG006980, Thecc1EG033839, Thecc1EG005968, Thecc1EG010207, Thecc1EG041096, Thecc1EG001366, Thecc1EG007022, Thecc1EG037683,
Thecc1EG044478, Thecc1EG016399, Thecc1EG044367, Thecc1EG016233, Thecc1EG021087, Thecc1EG045019, Thecc1EG042330, Thecc1EG035024, Thecc1EG020770, Thecc1EG012048, Thecc1EG021330, Thecc1EG031386, Thecc1EG038251, Thecc1EG004955, Thecc1EG019295, Thecc1EG044550, Thecc1EG011710, Thecc1EG028753, Thecc1EG038912, Thecc1EG028940, Thecc1EG017046, Thecc1EG011952, Thecc1EG020136, Thecc1EG005890, Thecc1EG012356,
Thecc1EG001367, Thecc1EG006743, Thecc1EG033582, Thecc1EG005928, Thecc1EG004929, Thecc1EG037427, Thecc1EG029637, Thecc1EG019697, Thecc1EG026517, Thecc1EG022161, Thecc1EG005322, Thecc1EG038630, Thecc1EG015873, Thecc1EG006174, Thecc1EG011521, Thecc1EG042463, Thecc1EG029218, Thecc1EG022486, Thecc1EG041775, Thecc1EG000371, Thecc1EG033188, Thecc1EG024636, Thecc1EG007503, Thecc1EG036957, Thecc1EG028680,
Thecc1EG011257, Thecc1EG010824, Thecc1EG016470, Thecc1EG003933, Thecc1EG026028, Thecc1EG030477, Thecc1EG041202, Thecc1EG035407, Thecc1EG021489, Thecc1EG020114, Thecc1EG005656, Thecc1EG024343, Thecc1EG011640, Thecc1EG004604, Thecc1EG000195, Thecc1EG029255, Thecc1EG025068, Thecc1EG014624, Thecc1EG006422, Thecc1EG039979, Thecc1EG030144, Thecc1EG034819, Thecc1EG032275, Thecc1EG015107, Thecc1EG030776,
Thecc1EG014511, Thecc1EG024858, Thecc1EG046695, Thecc1EG021538, Thecc1EG003151, Thecc1EG015024, Thecc1EG016129, Thecc1EG029679, Thecc1EG013384, Thecc1EG014091, Thecc1EG017307, Thecc1EG037304, Thecc1EG006809, Thecc1EG046985, Thecc1EG014835, Thecc1EG029779, Thecc1EG010193, Thecc1EG036306, Thecc1EG045040, Thecc1EG016864, Thecc1EG042332, Thecc1EG002641, Thecc1EG041789, Thecc1EG031344, Thecc1EG037841,
Thecc1EG028131, Thecc1EG034251, Thecc1EG026027, Thecc1EG010455, Thecc1EG028860, Thecc1EG006948, Thecc1EG037913, Thecc1EG000851, Thecc1EG028873, Thecc1EG043268, Thecc1EG017069, Thecc1EG046982, Thecc1EG012085, Thecc1EG012889, Thecc1EG022390, Thecc1EG000390, Thecc1EG006492, Thecc1EG018646, Thecc1EG029999, Thecc1EG030250, Thecc1EG019838, Thecc1EG003868, Thecc1EG002124, Thecc1EG011356, Thecc1EG037050,
Thecc1EG038252, Thecc1EG038026, Thecc1EG007015, Thecc1EG031326, Thecc1EG034720, Thecc1EG006486, Thecc1EG015238, Thecc1EG000739, Thecc1EG007276, Thecc1EG000861, Thecc1EG030154, Thecc1EG024528, Thecc1EG013198, Thecc1EG007692, Thecc1EG039970, Thecc1EG022236, Thecc1EG019771, Thecc1EG001647, Thecc1EG017189, Thecc1EG024071, Thecc1EG031069, Thecc1EG021144, Thecc1EG042190, Thecc1EG001993, Thecc1EG004893,
Thecc1EG005010, Thecc1EG022022, Thecc1EG039301, Thecc1EG029584, Thecc1EG034559, Thecc1EG021817, Thecc1EG011858, Thecc1EG016113, Thecc1EG035017, Thecc1EG006754, Thecc1EG027172, Thecc1EG041495, Thecc1EG029490, Thecc1EG020892, Thecc1EG033561, Thecc1EG041620, Thecc1EG001102, Thecc1EG029829, Thecc1EG005153, Thecc1EG006570, Thecc1EG044503, Thecc1EG021233, Thecc1EG021937, Thecc1EG026870, Thecc1EG012379,
Thecc1EG041673, Thecc1EG029547, Thecc1EG001535, Thecc1EG007573, Thecc1EG001351, Thecc1EG001481, Thecc1EG030855, Thecc1EG036707, Thecc1EG022284, Thecc1EG030960, Thecc1EG032186, Thecc1EG043715, Thecc1EG015111, Thecc1EG042270, Thecc1EG014670, Thecc1EG039438, Thecc1EG001235, Thecc1EG007818, Thecc1EG013806, Thecc1EG031285, Thecc1EG036784, Thecc1EG025594, Thecc1EG015609, Thecc1EG045377, Thecc1EG005944,
Thecc1EG017009, Thecc1EG014402, Thecc1EG001303, Thecc1EG026823, Thecc1EG016602, Thecc1EG037718, Thecc1EG003941, Thecc1EG005935, Thecc1EG006269, Thecc1EG020900, Thecc1EG040878, Thecc1EG026789, Thecc1EG012563, Thecc1EG037424, Thecc1EG028861, Thecc1EG029592, Thecc1EG012357, Thecc1EG025734, Thecc1EG023805, Thecc1EG015022, Thecc1EG019810, Thecc1EG041382, Thecc1EG005723, Thecc1EG020286, Thecc1EG028984,
Thecc1EG004305, Thecc1EG042137, Thecc1EG031331, Thecc1EG014625, Thecc1EG014873, Thecc1EG026875, Thecc1EG000945, Thecc1EG015624, Thecc1EG038187, Thecc1EG013827, Thecc1EG021460, Thecc1EG005293, Thecc1EG007908, Thecc1EG034847, Thecc1EG030614, Thecc1EG011988, Thecc1EG045358, Thecc1EG012223, Thecc1EG046761, Thecc1EG046825, Thecc1EG000668, Thecc1EG006546, Thecc1EG038930, Thecc1EG005685, Thecc1EG004777,
Thecc1EG024387, Thecc1EG026910, Thecc1EG001012, Thecc1EG030131, Thecc1EG045607, Thecc1EG030302, Thecc1EG014903, Thecc1EG016499, Thecc1EG024878, Thecc1EG040778, Thecc1EG006658, Thecc1EG038600, Thecc1EG010833, Thecc1EG046327, Thecc1EG014912, Thecc1EG005788, Thecc1EG030084, Thecc1EG019284, Thecc1EG011863, Thecc1EG044539, Thecc1EG038994, Thecc1EG021880, Thecc1EG042338, Thecc1EG041948, Thecc1EG006336,
Thecc1EG032364, Thecc1EG004254, Thecc1EG018104, Thecc1EG013845, Thecc1EG025814, Thecc1EG011701, Thecc1EG021392, Thecc1EG029973, Thecc1EG046425, Thecc1EG030625, Thecc1EG025203, Thecc1EG000324, Thecc1EG001629, Thecc1EG028817, Thecc1EG015270, Thecc1EG014659, Thecc1EG005981, Thecc1EG004874, Thecc1EG037798, Thecc1EG000583, Thecc1EG007106, Thecc1EG042139, Thecc1EG037426, Thecc1EG034542, Thecc1EG007642,
Thecc1EG012134, Thecc1EG029245, Thecc1EG006154, Thecc1EG031541, Thecc1EG020272, Thecc1EG036698, Thecc1EG034730, Thecc1EG035479, Thecc1EG012717, Thecc1EG029117, Thecc1EG024360, Thecc1EG029485, Thecc1EG042283, Thecc1EG027035, Thecc1EG029389, Thecc1EG019322, Thecc1EG019430, Thecc1EG041679, Thecc1EG046684, Thecc1EG027814, Thecc1EG029233, Thecc1EG021565, Thecc1EG047095, Thecc1EG045272, Thecc1EG032130,
Thecc1EG026191, Thecc1EG007324, Thecc1EG033728, Thecc1EG002925, Thecc1EG026798, Thecc1EG021213, Thecc1EG004557, Thecc1EG034667, Thecc1EG013235, Thecc1EG000669, Thecc1EG043153, Thecc1EG046711, Thecc1EG027306, Thecc1EG045301, Thecc1EG017161, Thecc1EG043130, Thecc1EG025913, Thecc1EG046818, Thecc1EG005482, Thecc1EG030492, Thecc1EG007622, Thecc1EG019463, Thecc1EG045292, Thecc1EG013933, Thecc1EG019426,
Thecc1EG021062, Thecc1EG022192, Thecc1EG020931, Thecc1EG006577, Thecc1EG007626, Thecc1EG002697, Thecc1EG008149, Thecc1EG041420, Thecc1EG041009, Thecc1EG002514, Thecc1EG035439, Thecc1EG033994, Thecc1EG000240, Thecc1EG040784, Thecc1EG020081, Thecc1EG036638, Thecc1EG041899, Thecc1EG022193, Thecc1EG021954, Thecc1EG021470, Thecc1EG021547, Thecc1EG005058, Thecc1EG030497, Thecc1EG015060, Thecc1EG027469,
Thecc1EG038279, Thecc1EG042300, Thecc1EG022355, Thecc1EG014834, Thecc1EG012799, Thecc1EG028895, Thecc1EG034410, Thecc1EG019633, Thecc1EG009385, Thecc1EG012100, Thecc1EG000027, Thecc1EG000623, Thecc1EG040866, Thecc1EG016640, Thecc1EG043083, Thecc1EG004603, Thecc1EG022457, Thecc1EG011498, Thecc1EG017111, Thecc1EG000367, Thecc1EG005289, Thecc1EG002747, Thecc1EG037390, Thecc1EG035647, Thecc1EG038063,
Thecc1EG005953, Thecc1EG026598, Thecc1EG015877, Thecc1EG036209, Thecc1EG021554, Thecc1EG025221, Thecc1EG007906, Thecc1EG010198, Thecc1EG013966, Thecc1EG008819, Thecc1EG006100, Thecc1EG022093, Thecc1EG019878, Thecc1EG011341, Thecc1EG029703, Thecc1EG016815, Thecc1EG004809, Thecc1EG042399, Thecc1EG034749, Thecc1EG020776, Thecc1EG007716, Thecc1EG002123, Thecc1EG003903, Thecc1EG037154, Thecc1EG033859,
Thecc1EG035176, Thecc1EG030055, Thecc1EG024922, Thecc1EG011040, Thecc1EG000384, Thecc1EG019289, Thecc1EG035033, Thecc1EG025177, Thecc1EG030125, Thecc1EG004872, Thecc1EG031134, Thecc1EG007011, Thecc1EG042531, Thecc1EG000158, Thecc1EG015753, Thecc1EG007695, Thecc1EG037346, Thecc1EG045593, Thecc1EG029310, Thecc1EG016572, Thecc1EG012256, Thecc1EG005889, Thecc1EG042420, Thecc1EG006750, Thecc1EG041915,
Thecc1EG006043, Thecc1EG015079, Thecc1EG030401, Thecc1EG039824, Thecc1EG042006, Thecc1EG012055, Thecc1EG005986, Thecc1EG015271, Thecc1EG016727, Thecc1EG011131, Thecc1EG041158, Thecc1EG033271, Thecc1EG014693, Thecc1EG022902, Thecc1EG024555, Thecc1EG031765, Thecc1EG001700, Thecc1EG036844, Thecc1EG009019, Thecc1EG042013, Thecc1EG037899, Thecc1EG021444, Thecc1EG033602, Thecc1EG013524, Thecc1EG019918,
Thecc1EG036801, Thecc1EG004334, Thecc1EG006227, Thecc1EG017384, Thecc1EG040967, Thecc1EG021614, Thecc1EG021599, Thecc1EG037345, Thecc1EG030840, Thecc1EG001669, Thecc1EG015222, Thecc1EG020467, Thecc1EG007425, Thecc1EG022618, Thecc1EG021390, Thecc1EG000207, Thecc1EG033865, Thecc1EG033752, Thecc1EG022103, Thecc1EG016417, Thecc1EG030518, Thecc1EG001924, Thecc1EG015563, Thecc1EG014639, Thecc1EG030397,
Thecc1EG037192, Thecc1EG045271, Thecc1EG042158, Thecc1EG047014, Thecc1EG036442, Thecc1EG000413, Thecc1EG036040, Thecc1EG017055, Thecc1EG000707, Thecc1EG034844, Thecc1EG011818, Thecc1EG002199, Thecc1EG019946, Thecc1EG034912, Thecc1EG047099, Thecc1EG006343, Thecc1EG034135, Thecc1EG016673, Thecc1EG038627, Thecc1EG029510, Thecc1EG001207, Thecc1EG019779, Thecc1EG038893, Thecc1EG027113, Thecc1EG000913,
Thecc1EG030555, Thecc1EG006351, Thecc1EG042781, Thecc1EG003126, Thecc1EG001884, Thecc1EG020133, Thecc1EG030200, Thecc1EG038568, Thecc1EG034416, Thecc1EG033964, Thecc1EG005750, Thecc1EG001171, Thecc1EG038517, Thecc1EG037364, Thecc1EG038348, Thecc1EG020095, Thecc1EG026195, Thecc1EG020426, Thecc1EG038478, Thecc1EG044501, Thecc1EG012054, Thecc1EG042253, Thecc1EG028775, Thecc1EG026384, Thecc1EG021741,
Thecc1EG042351, Thecc1EG029815, Thecc1EG016374, Thecc1EG011803, Thecc1EG041095, Thecc1EG011514, Thecc1EG015997, Thecc1EG001227, Thecc1EG031332, Thecc1EG037353, Thecc1EG043271, Thecc1EG011845, Thecc1EG020287, Thecc1EG037868, Thecc1EG000600, Thecc1EG030669, Thecc1EG004607, Thecc1EG019876, Thecc1EG006488, Thecc1EG012568, Thecc1EG016171, Thecc1EG042607, Thecc1EG025263, Thecc1EG006961, Thecc1EG032479,
Thecc1EG027944, Thecc1EG011897, Thecc1EG017422, Thecc1EG021611, Thecc1EG026903, Thecc1EG017078, Thecc1EG009467, Thecc1EG021096, Thecc1EG020366, Thecc1EG029664, Thecc1EG024169, Thecc1EG030359, Thecc1EG045948, Thecc1EG042179, Thecc1EG021022, Thecc1EG042925, Thecc1EG025140, Thecc1EG037008, Thecc1EG026629, Thecc1EG041885, Thecc1EG033851, Thecc1EG004088, Thecc1EG005268, Thecc1EG041592, Thecc1EG008259,
Thecc1EG032886, Thecc1EG036918, Thecc1EG004852, Thecc1EG035077, Thecc1EG001411, Thecc1EG007747, Thecc1EG004810, Thecc1EG036200, Thecc1EG001674, Thecc1EG021546, Thecc1EG027048, Thecc1EG033316, Thecc1EG021976, Thecc1EG007960, Thecc1EG030500, Thecc1EG024688, Thecc1EG012896, Thecc1EG016979, Thecc1EG004332, Thecc1EG025568, Thecc1EG045595, Thecc1EG037961, Thecc1EG042254, Thecc1EG031020, Thecc1EG026906,
Thecc1EG019807, Thecc1EG018668, Thecc1EG019901, Thecc1EG005420, Thecc1EG025073, Thecc1EG000238, Thecc1EG034783, Thecc1EG001369, Thecc1EG015986, Thecc1EG015408, Thecc1EG014808, Thecc1EG033044, Thecc1EG009872, Thecc1EG034153, Thecc1EG022449, Thecc1EG005588, Thecc1EG021894, Thecc1EG044844, Thecc1EG015193, Thecc1EG038402, Thecc1EG025236, Thecc1EG045592, Thecc1EG000889, Thecc1EG000335, Thecc1EG004731,
Thecc1EG001638, Thecc1EG019939, Thecc1EG014139, Thecc1EG016689, Thecc1EG000402, Thecc1EG032454, Thecc1EG026017, Thecc1EG006963, Thecc1EG041777, Thecc1EG012214, Thecc1EG015518, Thecc1EG028856, Thecc1EG021891, Thecc1EG024053, Thecc1EG034429, Thecc1EG032780, Thecc1EG034391, Thecc1EG029406, Thecc1EG021450, Thecc1EG022793, Thecc1EG036432, Thecc1EG033847, Thecc1EG015608, Thecc1EG006359, Thecc1EG034255,
Thecc1EG025002, Thecc1EG015687, Thecc1EG027868, Thecc1EG035039, Thecc1EG041913, Thecc1EG045371, Thecc1EG044674, Thecc1EG030529, Thecc1EG034046, Thecc1EG041383, Thecc1EG008432, Thecc1EG004329, Thecc1EG008067, Thecc1EG034508, Thecc1EG022076, Thecc1EG030305, Thecc1EG015726, Thecc1EG030967, Thecc1EG005855, Thecc1EG010060, Thecc1EG002674, Thecc1EG021340, Thecc1EG006741, Thecc1EG011492, Thecc1EG016225,
Thecc1EG020784, Thecc1EG011466, Thecc1EG000553, Thecc1EG042770, Thecc1EG010283, Thecc1EG041621, Thecc1EG030502, Thecc1EG010109, Thecc1EG041638, Thecc1EG042162, Thecc1EG016445, Thecc1EG015507, Thecc1EG031076, Thecc1EG030339, Thecc1EG006569, Thecc1EG026404, Thecc1EG029548, Thecc1EG009018, Thecc1EG038363, Thecc1EG000507, Thecc1EG011686, Thecc1EG039810, Thecc1EG034194, Thecc1EG005014, Thecc1EG040899,
Thecc1EG016865, Thecc1EG006369, Thecc1EG001625, Thecc1EG007275, Thecc1EG045229, Thecc1EG012280, Thecc1EG010649, Thecc1EG035714, Thecc1EG030242, Thecc1EG001609, Thecc1EG007690, Thecc1EG040898, Thecc1EG040688, Thecc1EG006642, Thecc1EG021673, Thecc1EG030067, Thecc1EG017689, Thecc1EG000573, Thecc1EG017194, Thecc1EG040239, Thecc1EG005490, Thecc1EG014916, Thecc1EG040940, Thecc1EG042315, Thecc1EG021277,
Thecc1EG042282, Thecc1EG011340, Thecc1EG025524, Thecc1EG019165, Thecc1EG034121, Thecc1EG046193, Thecc1EG031325, Thecc1EG034738, Thecc1EG015317, Thecc1EG021542, Thecc1EG038935, Thecc1EG004518, Thecc1EG035145, Thecc1EG043714, Thecc1EG025835, Thecc1EG030248, Thecc1EG027603, Thecc1EG006901, Thecc1EG025746, Thecc1EG017639, Thecc1EG011716, Thecc1EG031103, Thecc1EG019932, Thecc1EG032665, Thecc1EG031441,
Thecc1EG024207, Thecc1EG016139, Thecc1EG018689, Thecc1EG046388, Thecc1EG002676, Thecc1EG022859, Thecc1EG014598, Thecc1EG038075, Thecc1EG026039, Thecc1EG029246, Thecc1EG037501, Thecc1EG043071, Thecc1EG042544, Thecc1EG001773, Thecc1EG031391, Thecc1EG031320, Thecc1EG029574, Thecc1EG034671, Thecc1EG025255, Thecc1EG006283, Thecc1EG005463, Thecc1EG041240, Thecc1EG036770, Thecc1EG032564, Thecc1EG022127,
Thecc1EG000684, Thecc1EG022613, Thecc1EG018115, Thecc1EG006882, Thecc1EG005704, Thecc1EG026324, Thecc1EG027481, Thecc1EG019150, Thecc1EG004357, Thecc1EG037546, Thecc1EG042069, Thecc1EG028978, Thecc1EG020372, Thecc1EG021351, Thecc1EG014794, Thecc1EG016651, Thecc1EG045467, Thecc1EG034911, Thecc1EG029974, Thecc1EG007949, Thecc1EG028740, Thecc1EG000774, Thecc1EG040579, Thecc1EG028973, Thecc1EG043801,
Thecc1EG006286, Thecc1EG037119, Thecc1EG031088, Thecc1EG017473, Thecc1EG020097, Thecc1EG001795, Thecc1EG024835, Thecc1EG032282, Thecc1EG005314, Thecc1EG002164, Thecc1EG006925, Thecc1EG000730, Thecc1EG037392, Thecc1EG004960, Thecc1EG005413, Thecc1EG009707, Thecc1EG002263, Thecc1EG020344, Thecc1EG000916, Thecc1EG042229, Thecc1EG000455, Thecc1EG042336, Thecc1EG007179, Thecc1EG031109, Thecc1EG020646,
Thecc1EG007671, Thecc1EG000029, Thecc1EG035455, Thecc1EG005774, Thecc1EG042159, Thecc1EG018701, Thecc1EG036845, Thecc1EG043319, Thecc1EG042303, Thecc1EG032418, Thecc1EG018188, Thecc1EG025935, Thecc1EG005248, Thecc1EG041944, Thecc1EG036815, Thecc1EG012324, Thecc1EG007043, Thecc1EG005722, Thecc1EG004679, Thecc1EG027258, Thecc1EG027432, Thecc1EG016639, Thecc1EG037256, Thecc1EG026871, Thecc1EG000254,
Thecc1EG016669, Thecc1EG030993, Thecc1EG021616, Thecc1EG015585, Thecc1EG015451, Thecc1EG012069, Thecc1EG037930, Thecc1EG011586, Thecc1EG021839, Thecc1EG042297, Thecc1EG017438, Thecc1EG041788, Thecc1EG046403, Thecc1EG014773, Thecc1EG038006, Thecc1EG011747, Thecc1EG025727, Thecc1EG001050, Thecc1EG044673, Thecc1EG047052, Thecc1EG028912, Thecc1EG021592, Thecc1EG025938, Thecc1EG034052, Thecc1EG034005,
Thecc1EG011979, Thecc1EG001258, Thecc1EG037195, Thecc1EG035209, Thecc1EG045621, Thecc1EG005238, Thecc1EG037109, Thecc1EG035348, Thecc1EG025044, Thecc1EG032567, Thecc1EG004236, Thecc1EG037695, Thecc1EG030017, Thecc1EG016502, Thecc1EG016763, Thecc1EG004688, Thecc1EG025877, Thecc1EG002410, Thecc1EG041499, Thecc1EG022280, Thecc1EG030446, Thecc1EG019441, Thecc1EG036991, Thecc1EG015919, Thecc1EG010763,
Thecc1EG037105, Thecc1EG015897, Thecc1EG014138, Thecc1EG029251, Thecc1EG030271, Thecc1EG043285, Thecc1EG037659, Thecc1EG011702, Thecc1EG003642, Thecc1EG004628, Thecc1EG019863, Thecc1EG012086, Thecc1EG001654, Thecc1EG035221, Thecc1EG011809, Thecc1EG044830, Thecc1EG042255, Thecc1EG022282, Thecc1EG005664, Thecc1EG012187, Thecc1EG000558, Thecc1EG046336, Thecc1EG035138, Thecc1EG046426, Thecc1EG031923,
Thecc1EG045227, Thecc1EG032184, Thecc1EG017233, Thecc1EG043043, Thecc1EG035588, Thecc1EG022701, Thecc1EG046809, Thecc1EG022183, Thecc1EG012253, Thecc1EG034803, Thecc1EG015015, Thecc1EG006055, Thecc1EG001642, Thecc1EG030731, Thecc1EG037326, Thecc1EG034904, Thecc1EG015135, Thecc1EG027193, Thecc1EG029559, Thecc1EG035813, Thecc1EG042548, Thecc1EG041235, Thecc1EG006304, Thecc1EG042312, Thecc1EG036884,
Thecc1EG021372, Thecc1EG025733, Thecc1EG028911, Thecc1EG012797, Thecc1EG021246, Thecc1EG034038, Thecc1EG025391, Thecc1EG006547, Thecc1EG030460, Thecc1EG004520, Thecc1EG004235, Thecc1EG020140, Thecc1EG030413, Thecc1EG002233, Thecc1EG037714, Thecc1EG042608, Thecc1EG030214, Thecc1EG002324, Thecc1EG016770, Thecc1EG006450, Thecc1EG020477, Thecc1EG007473, Thecc1EG034134, Thecc1EG010442, Thecc1EG036364,
Thecc1EG042419, Thecc1EG024078, Thecc1EG004106, Thecc1EG031172, Thecc1EG015640, Thecc1EG034717, Thecc1EG027461, Thecc1EG024997, Thecc1EG021583, Thecc1EG028611, Thecc1EG002835, Thecc1EG003635, Thecc1EG004946, Thecc1EG026497, Thecc1EG025194, Thecc1EG021837, Thecc1EG020352, Thecc1EG026946, Thecc1EG007443, Thecc1EG041756, Thecc1EG005690, Thecc1EG001182, Thecc1EG038608, Thecc1EG005292, Thecc1EG010407,
Thecc1EG029192, Thecc1EG041751, Thecc1EG005493, Thecc1EG016816, Thecc1EG038567, Thecc1EG010432, Thecc1EG020627, Thecc1EG012293, Thecc1EG020897, Thecc1EG042374, Thecc1EG000994, Thecc1EG001699, Thecc1EG041051, Thecc1EG038280, Thecc1EG011820, Thecc1EG017235, Thecc1EG011756, Thecc1EG042613, Thecc1EG030898, Thecc1EG020327, Thecc1EG034028, Thecc1EG021555, Thecc1EG043288, Thecc1EG011900, Thecc1EG011155,
Thecc1EG006979, Thecc1EG030798, Thecc1EG008473, Thecc1EG000233, Thecc1EG030312, Thecc1EG037382, Thecc1EG021605, Thecc1EG041848, Thecc1EG015494, Thecc1EG009201, Thecc1EG030375, Thecc1EG018678, Thecc1EG032419, Thecc1EG046694, Thecc1EG020078, Thecc1EG028442, Thecc1EG001409, Thecc1EG040883, Thecc1EG037493, Thecc1EG026616, Thecc1EG032427, Thecc1EG016743, Thecc1EG020335, Thecc1EG002513, Thecc1EG046980,
Thecc1EG034721, Thecc1EG030110, Thecc1EG041209, Thecc1EG015126, Thecc1EG042138, Thecc1EG012229, Thecc1EG030254, Thecc1EG006265, Thecc1EG041182, Thecc1EG031400, Thecc1EG042368, Thecc1EG012260, Thecc1EG010075, Thecc1EG046338, Thecc1EG000063, Thecc1EG008355, Thecc1EG038944, Thecc1EG037120, Thecc1EG003416, Thecc1EG014073, Thecc1EG036972, Thecc1EG031994, Thecc1EG021959, Thecc1EG024931, Thecc1EG020730,
Thecc1EG037462, Thecc1EG022858, Thecc1EG010875, Thecc1EG031876, Thecc1EG034215, Thecc1EG045018, Thecc1EG036317, Thecc1EG006819, Thecc1EG030381, Thecc1EG037454, Thecc1EG028944, Thecc1EG010223, Thecc1EG030498, Thecc1EG003910, Thecc1EG041650, Thecc1EG034225, Thecc1EG022609, Thecc1EG008458, Thecc1EG005028, Thecc1EG010891, Thecc1EG015381, Thecc1EG016250, Thecc1EG012960, Thecc1EG006166, Thecc1EG045590,
Thecc1EG028866, Thecc1EG007628, Thecc1EG029194, Thecc1EG042967, Thecc1EG028725, Thecc1EG028884, Thecc1EG030938, Thecc1EG026788, Thecc1EG016198, Thecc1EG031539, Thecc1EG037199, Thecc1EG022662, Thecc1EG023890, Thecc1EG001238, Thecc1EG021968, Thecc1EG004888, Thecc1EG028314, Thecc1EG017015, Thecc1EG017153, Thecc1EG015284, Thecc1EG025918, Thecc1EG001269, Thecc1EG028835, Thecc1EG001826, Thecc1EG014841,
Thecc1EG007388, Thecc1EG037016, Thecc1EG037021, Thecc1EG034745, Thecc1EG011233, Thecc1EG025320, Thecc1EG010456, Thecc1EG020810, Thecc1EG036989, Thecc1EG005442, Thecc1EG042266, Thecc1EG030913, Thecc1EG034802, Thecc1EG046918, Thecc1EG022013, Thecc1EG004768, Thecc1EG036105, Thecc1EG038015, Thecc1EG034774, Thecc1EG030383, Thecc1EG037391, Thecc1EG040161, Thecc1EG016352, Thecc1EG026872, Thecc1EG046717,
Thecc1EG007748, Thecc1EG045793, Thecc1EG035096, Thecc1EG014833, Thecc1EG027201, Thecc1EG034494, Thecc1EG037645, Thecc1EG020756, Thecc1EG016755, Thecc1EG030629, Thecc1EG044644, Thecc1EG020213, Thecc1EG031648, Thecc1EG040832, Thecc1EG043802, Thecc1EG044227, Thecc1EG014742, Thecc1EG037022, Thecc1EG030863, Thecc1EG037918, Thecc1EG034835, Thecc1EG042000, Thecc1EG016018, Thecc1EG017312, Thecc1EG005702,
Thecc1EG026736, Thecc1EG037030, Thecc1EG020281, Thecc1EG030190, Thecc1EG021236, Thecc1EG021212, Thecc1EG011481, Thecc1EG032231, Thecc1EG042734, Thecc1EG005925, Thecc1EG001857, Thecc1EG014256, Thecc1EG007177, Thecc1EG028721, Thecc1EG001399, Thecc1EG025944, Thecc1EG027304, Thecc1EG043426, Thecc1EG028852, Thecc1EG005140, Thecc1EG007548, Thecc1EG034088, Thecc1EG014655, Thecc1EG010245, Thecc1EG041769,
Thecc1EG015207, Thecc1EG036207, Thecc1EG042340, Thecc1EG032323, Thecc1EG001053, Thecc1EG004233, Thecc1EG014135, Thecc1EG010087, Thecc1EG031836, Thecc1EG034544, Thecc1EG026703, Thecc1EG019763, Thecc1EG011188, Thecc1EG011585, Thecc1EG040820, Thecc1EG030735, Thecc1EG022370, Thecc1EG041776, Thecc1EG037402, Thecc1EG000712, Thecc1EG040264, Thecc1EG041957, Thecc1EG024341, Thecc1EG006558, Thecc1EG037170,
Thecc1EG034744, Thecc1EG042895, Thecc1EG006073, Thecc1EG017926, Thecc1EG000086, Thecc1EG004873, Thecc1EG004214, Thecc1EG010448, Thecc1EG006552, Thecc1EG010224, Thecc1EG024954, Thecc1EG022388, Thecc1EG024299, Thecc1EG016375, Thecc1EG017342, Thecc1EG000746, Thecc1EG016302, Thecc1EG033102, Thecc1EG030060, Thecc1EG015874, Thecc1EG014544, Thecc1EG000075, Thecc1EG020212, Thecc1EG029130, Thecc1EG004905,
Thecc1EG004338
